# 30204.t000072 targets

Organism: Ricinus communis
Source: PlantRegMap
Method: promoter motif matches that lie in conserved elements or pass the FunTFBS conservation filter

Targets with a functional binding site (FunTFBS) (4):
27718.t000005, 29726.t000096, 29758.t000017, 29912.t000007

Targets with a motif in a conserved element (49):
27504.t000008, 28320.t000024, 28582.t000018, 28603.t000010, 29118.t000003, 29200.t000006, 29482.t000007, 29485.t000004, 29623.t000006, 29648.t000010, 29656.t000031, 29681.t000033, 29726.t000220, 29729.t000004, 29790.t000015, 29822.t000114, 29827.t000075, 29844.t000155, 29852.t000010, 29854.t000020, 29864.t000069, 29878.t000003, 29904.t000112, 29904.t000174, 29948.t000026,
29949.t000008, 29983.t000066, 29983.t000115, 30063.t000029, 30129.t000010, 30129.t000011, 30131.t000198, 30131.t000262, 30137.t000009, 30147.t000021, 30147.t000109, 30147.t000358, 30147.t000667, 30156.t000008, 30169.t000222, 30170.t000248, 30170.t000451, 30170.t000799, 30174.t000013, 30174.t000333, 30174.t000460, 30183.t000027, 30190.t000209, 42076.t000003
